MapMan bin: Solute transport > carrier-mediated transport > MFS superfamily > solute transporter (UNE2)
Species: Citrus clementina
Database: MapMan bin assignment (PLAZA 5.0)
Identifier: 24.2.2.17
Parent bin: Solute transport > carrier-mediated transport > MFS superfamily

Genes assigned to this bin (5):
LOC18037222 LOC18037235 LOC18037281 LOC18037403 LOC18041084
